Organism: Arabidopsis thaliana

Receptors in cell-cell communication lists:
PLDEPSILON: listed by PlantPhoneDB; from STRING

Ligand: LCR4
Protein name: Putative defensin-like protein 148